Organism: Gossypium hirsutum
Source: MapMan bin assignment (PLAZA 5.0)

Genes assigned to this bin (155):
Gohir.A06G204700 Gohir.D04G071500 Gohir.A03G008700 Gohir.D10G093200 Gohir.A13G058400 Gohir.D01G059400 Gohir.A12G077400 Gohir.A02G164900 Gohir.D11G346100 Gohir.D11G051800 Gohir.A12G094601 Gohir.D03G162200 Gohir.A09G213676 Gohir.D04G134450 Gohir.A02G010903 Gohir.D09G038800 Gohir.A01G087100 Gohir.D06G216800 Gohir.A07G167200 Gohir.D07G103700 Gohir.A02G157101 Gohir.A03G043700 Gohir.D06G172000 Gohir.A09G042600 Gohir.A04G022900
Gohir.D09G215700 Gohir.D08G036900 Gohir.D08G209250 Gohir.A13G142200 Gohir.D11G010800 Gohir.D10G232800 Gohir.A08G051300 Gohir.A02G157100 Gohir.A05G333000 Gohir.A02G059433 Gohir.D07G220300 Gohir.D09G162800 Gohir.A03G043600 Gohir.A11G150000 Gohir.D01G073300 Gohir.D09G108000 Gohir.A05G233500 Gohir.A08G202600 Gohir.D12G097300 Gohir.A11G048200 Gohir.D13G146900 Gohir.A11G011600 Gohir.A08G191350 Gohir.A02G060701 Gohir.D09G235750
Gohir.A04G094800 Gohir.A09G234950 Gohir.A02G000500 Gohir.A09G166900 Gohir.D08G219600 Gohir.A09G037800 Gohir.A12G220100 Gohir.D03G015100 Gohir.D12G227900 Gohir.A05G094400 Gohir.D10G127100 Gohir.D11G208500 Gohir.A10G053400 Gohir.A07G078700 Gohir.A03G043500 Gohir.A02G053900 Gohir.D07G103600 Gohir.A08G172200 Gohir.A11G214900 Gohir.D08G011500 Gohir.D02G011301 Gohir.D11G206700 Gohir.D08G190500 Gohir.A05G241200 Gohir.D03G123900
Gohir.A13G012900 Gohir.A08G000600 Gohir.D10G055200 Gohir.A04G009700 Gohir.A11G216600 Gohir.D05G364600 Gohir.D05G094950 Gohir.A07G099300 Gohir.A11G327200 Gohir.D02G011150 Gohir.A08G026500 Gohir.A01G099900 Gohir.D05G021500 Gohir.D07G083800 Gohir.A02G068201 Gohir.D03G123800 Gohir.D11G156500 Gohir.D12G097400 Gohir.A10G139600 Gohir.D05G178700 Gohir.D02G011680 Gohir.D07G172600 Gohir.D07G187000 Gohir.D02G011401 Gohir.D12G222300
Gohir.A10G220600 Gohir.A09G111400 Gohir.D03G154300 Gohir.D03G016300 Gohir.A05G175600 Gohir.D05G235900 Gohir.A05G274400 Gohir.D10G127300 Gohir.D13G014100 Gohir.D12G128200 Gohir.A12G225300 Gohir.A07G180100 Gohir.A05G094500 Gohir.D02G058600 Gohir.D13G221400 Gohir.D06G057300 Gohir.A02G163900 Gohir.D09G176100 Gohir.A01G072800 Gohir.D09G246300 Gohir.A06G059100 Gohir.D12G075600 Gohir.D03G123700 Gohir.A10G094750 Gohir.A06G166500
Gohir.D13G063600 Gohir.A12G124300 Gohir.D05G276600 Gohir.A02G151600 Gohir.A13G217801 Gohir.D01G143500 Gohir.D12G064900 Gohir.D02G000800 Gohir.D05G378300 Gohir.D02G066200 Gohir.D08G061100 Gohir.D01G084400 Gohir.D02G025101 Gohir.D03G028800 Gohir.A07G099200 Gohir.A01G150200 Gohir.D06G043700 Gohir.D02G011600 Gohir.A09G245400 Gohir.D05G242500 Gohir.A06G042900 Gohir.A10G139700 Gohir.A07G213860 Gohir.D05G094900 Gohir.A12G064800
Gohir.A05G020400 Gohir.D09G043300 Gohir.A12G094700 Gohir.A03G016330 Gohir.D02G074301

MapMan bin: RNA biosynthesis > transcriptional regulation > transcription factor (GRAS)
Identifier: 15.5.12
Parent bin: RNA biosynthesis > transcriptional regulation
